Murein Recycling in Caryophanon latum DSM 14151
Subsystem of EMBL GEMs Caryophanon latum DSM 14151, a genome-scale metabolic model of Caryophanon latum DSM 14151. It holds 12 reactions and 6 genes.
The model file names no subsystems; reactions are grouped by the subsystem or pathway that their identifiers have in BiGG, VMH, KEGG or MetaCyc, so a group may be only a fragment of its pathway.

1. L-alanyl-gamma-L-glutamate peptidase, EC 3.4.13.18
   L-alanine-L-glutamate + H2O => L-Alanine + L-Glutamate  (cytosol)
   Genes: WP_066464706.1

2. Murein D,D-endopeptidase (murein5px4p) (periplasm)
   H2O + Two disacharide linked murein units, pentapeptide crosslinked tetrapeptide (A2pm->D-ala) (middle of chain) => Two linked disacharide pentapeptide and tetrapeptide murein units (uncrosslinked, middle of chain)  (periplasm)
   Genes: WP_066465889.1

3. Murein D,D-endopeptidase (murein4px4px4p) (periplasm)
   H2O + Three disacharide linked murein units (tetrapeptide crosslinked tetrapeptide (A2pm->D-ala) & tetrapeptide corsslinked tetrapeptide (A2pm->D-ala)) (middle of chain) => Three disacharide linked murein units (tetrapeptide crosslinked tetrapeptide (A2pm->D-ala), one uncrosslinked tetrapaptide) (middle of chain)  (periplasm)
   Genes: WP_066465889.1

4. Murein lytic transglycosylase (murein4px4p4p) (periplasm)
   Three disacharide linked murein units (tetrapeptide crosslinked tetrapeptide (A2pm->D-ala), one uncrosslinked tetrapaptide) (middle of chain) => N-Acetyl-D-glucosamine(anhydrous)N-Acetylmuramyl-tetrapeptide + Two disacharide linked murein units, tetrapeptide corsslinked tetrapeptide (A2pm->D-ala) (middle of chain)  (periplasm)
   Genes: WP_083995191.1

5. N-Acetyl-D-glucosamine(anhydrous)N-Acetylmuramyl-tetrapeptide L,D-carboxypeptidase (periplasmic)
   N-Acetyl-D-glucosamine(anhydrous)N-Acetylmuramyl-tetrapeptide + H2O => D-Alanine + N-Acetyl-D-glucosamine(anhydrous)N-Acetylmuramyl-tripeptide  (periplasm)

6. N-Acetyl-D-glucosamine(anhydrous)N-Acetylmuramyl-tripeptide amidase (periplasm)
   N-Acetyl-D-glucosamine(anhydrous)N-Acetylmuramyl-tripeptide + H2O => L-alanine-D-glutamate-meso-2,6-diaminoheptanedioate + N-Acetyl-D-glucosamine(anhydrous)N-Acetylmuramic acid  (periplasm)

7. Murein D,D-endopeptidase (murein4px4p) (periplasm)
   H2O + Two disacharide linked murein units, tetrapeptide corsslinked tetrapeptide (A2pm->D-ala) (middle of chain) => Two linked disacharide tetrapeptide murein units (uncrosslinked, middle of chain)  (periplasm)
   Genes: WP_066465889.1

8. Murein lytic transglycosylase (murein4p4p) (periplasm)
   Two linked disacharide tetrapeptide murein units (uncrosslinked, middle of chain) => 2 N-Acetyl-D-glucosamine(anhydrous)N-Acetylmuramyl-tetrapeptide  (periplasm)
   Genes: WP_083995191.1

9. Murein L,D-endopeptidase (murein3px3p) (periplasm)
   H2O + Two disacharide linked murein units, tripeptide crosslinked tripeptide (A2pm->A2pm) (middle of chain) => Two linked disacharide tripeptide murein units (uncrosslinked, middle of chain)  (periplasm)
   Genes: WP_066461454.1 or WP_066461882.1 or WP_066462542.1

10. Murein lytic transglycosylase (murein3p3p) (periplasm)
   Two linked disacharide tripeptide murein units (uncrosslinked, middle of chain) => 2 N-Acetyl-D-glucosamine(anhydrous)N-Acetylmuramyl-tripeptide  (periplasm)
   Genes: WP_083995191.1

11. Murein L,D-endopeptidase (murein5px3p) (periplasm)
   H2O + Two disacharide linked murein units, pentapeptide corsslinked tripeptide (A2pm->A2pm) (middle of chain) => Two linked disacharide pentapeptide and tripeptide murein units (uncrosslinked, middle of chain)  (periplasm)
   Genes: WP_066461454.1 or WP_066461882.1 or WP_066462542.1

12. Murein lytic transglycosylase (murein4p3p) (periplasm)
   Two linked disacharide tetrapeptide and tripeptide murein units (uncrosslinked, middle of chain) => N-Acetyl-D-glucosamine(anhydrous)N-Acetylmuramyl-tripeptide + N-Acetyl-D-glucosamine(anhydrous)N-Acetylmuramyl-tetrapeptide  (periplasm)
   Genes: WP_083995191.1